EMBL GEMs Massilia niastensis DSM 21313: Methylglyoxal Metabolism
Organism: Massilia niastensis DSM 21313
5 reactions and 10 genes.
The model file names no subsystems; reactions are grouped by the subsystem or pathway that their identifiers have in BiGG, VMH, KEGG or MetaCyc, so a group may be only a fragment of its pathway.

reaction | equation | compartment | EC | gene rule | PMID
LCARR: Lacaldehyde reductase (R-propane-1,2-diol forming) | H+ + D-Lactaldehyde + Nicotinamide adenine dinucleotide - reduced <=> (R)-Propane-1,2-diol + Nicotinamide adenine dinucleotide | cytosol | 1.1.1.77 | WP_026354852.1 | -
MGSA: Methylglyoxal synthase | Dihydroxyacetone phosphate => Methylglyoxal + Phosphate | cytosol | 4.2.3.3 | WP_020651722.1 or WP_020651760.1 (can also be spontaneous) | -
ALR2: Aldose reductase (methylglyoxal) | H+ + Methylglyoxal + Nicotinamide adenine dinucleotide phosphate - reduced => Acetol + Nicotinamide adenine dinucleotide phosphate | cytosol | 1.1.1.- | WP_020651746.1 or WP_020654143.1 or WP_020654412.1 or WP_026354981.1 | -
LGTHL: Lactoylglutathione lyase | Reduced glutathione + Methylglyoxal => (R)-S-Lactoylglutathione | cytosol | 4.4.1.5 | WP_020654002.1 | -
GLYOX: Hydroxyacylglutathione hydrolase | H2O + (R)-S-Lactoylglutathione => Reduced glutathione + H+ + D-Lactate | cytosol | 3.1.2.6 | WP_020652055.1 or WP_020653163.1 | -